# Amino acid metabolism > biosynthesis > aspartate family > aspartate-derived amino acids > methionine > transsulfuration pathway > cystathionine gamma-synthase

Organism: Oryza sativa ssp. indica
Source: MapMan bin assignment (PLAZA 5.0)

Genes assigned to this bin (5):
OsR498G0306040800.01, OsR498G0611976300.01, OsR498G1018655100.01, OsR498G1018655600.01, OsR498G1018656500.01

Identifier: 4.1.2.2.6.1.1
Parent bin: Amino acid metabolism > biosynthesis > aspartate family > aspartate-derived amino acids > methionine > transsulfuration pathway
